Organism: Lotus japonicus
Source: MapMan bin assignment (PLAZA 5.0)

Genes assigned to this bin (4):
Lj3g0005902 Lj4g0017120 Lj4g0011722 Lj3g0001820

MapMan bin: Coenzyme metabolism > biotin biosynthesis > 7-keto-8-aminopelargonic acid (KAPA) synthase
Identifier: 7.6.1
Parent bin: Coenzyme metabolism > biotin biosynthesis
